fatty acid beta-oxidation II (peroxisome) in Pleurocladia lacustris
Subsystem of phaeogem Pleurocladia lacustris, a genome-scale metabolic model of Pleurocladia lacustris. It holds 5 reactions and 23 genes.

1. 2,3,4-saturated fatty acyl-CoA synthetase (ACYLCOASYN-RXN)
   a 2,3,4-saturated fatty acid + CoA + ATP => a 2,3,4-saturated fatty acyl CoA + diphosphate + AMP  (cytosol)
   Genes: (P_lacustris_contig665_13248_1) or (P_lacustris_contig1037_384_1) or (P_lacustris_contig146_3150_1) or (P_lacustris_contig1156_1197_1)

2. acyl-CoA oxidase (RXN-11026)
   a 2,3,4-saturated fatty acyl CoA + dioxygen => a (2E)-2-enoyl-CoA + hydrogen peroxide  (cytosol)
   Genes: (P_lacustris_contig79_14474_1) or (P_lacustris_contig1923_5381_1) or (P_lacustris_contig79_14482_1)

3. enoyl-CoA hydratase (ENOYL-COA-HYDRAT-RXN)
   a (2E)-2-enoyl-CoA + H2O => a 2,3,4-saturated (3S)-3-hydroxyacyl-CoA  (cytosol)
   Genes: (P_lacustris_contig768_14272_1) or (P_lacustris_contig25_7520_1) or (P_lacustris_contig461_10835_1) or (P_lacustris_contig1882_5181_1) or (P_lacustris_contig1742_4612_1) or (P_lacustris_contig609_12628_1) or (P_lacustris_contig1233_1722_1) or (P_lacustris_contig196_5531_1)

4. (S)-3-hydroxyacyl-CoA:NAD+ oxidoreductase (OHACYL-COA-DEHYDROG-RXN)
   a 2,3,4-saturated (3S)-3-hydroxyacyl-CoA + NAD+ => a 2,3,4-saturated 3-oxoacyl-CoA + NADH + H+  (cytosol)
   Genes: (P_lacustris_contig115_1154_1) or (P_lacustris_contig1882_5181_1) or (P_lacustris_contig461_10835_1) or (P_lacustris_contig499_11291_1) or (P_lacustris_contig1233_1722_1) or (P_lacustris_contig839_14925_1) or (P_lacustris_contig1100_850_1) or (P_lacustris_contig609_12628_1) or (P_lacustris_contig196_5531_1) or (P_lacustris_contig618_12705_1) or (P_lacustris_contig663_13237_1)

5. 2-methylacetoacetyl-CoA thiolase [misleading] (KETOACYLCOATHIOL-RXN)
   a 2,3,4-saturated 3-oxoacyl-CoA + CoA => a 2,3,4-saturated fatty acyl CoA + acetyl-CoA  (cytosol)
   Genes: (P_lacustris_contig1882_5181_1) or (P_lacustris_contig461_10835_1) or (P_lacustris_contig118_1358_1) or (P_lacustris_contig839_14925_1) or (P_lacustris_contig79_14474_1) or (P_lacustris_contig896_15425_1)